Organism: Cenchrus purpureus
Source: MapMan bin assignment (PLAZA 5.0)

Genes assigned to this bin (2):
- GWHGAORA016681
- GWHGAORA056541

MapMan bin: RNA processing > RNA modification > tRNA methylation > TRM8-TRM82 tRNA guanosine-methyltransferase complex > component TRM8
Identifier: 16.5.7.3.1
Parent bin: RNA processing > RNA modification > tRNA methylation > TRM8-TRM82 tRNA guanosine-methyltransferase complex
